Organism: Thiemannella venezuelensis. Proteins placed by automatic annotation (unreviewed entries).

Member: trehalose-phosphatase (EC 3.1.3.12). Genes: FHS22_004538 (A0A841D5T9)
  alpha,alpha-trehalose 6-phosphate + H2O = alpha,alpha-trehalose + phosphate [RHEA:23420]
Other members. Genes: FHS22_004811 (A0A841D5M1)

Pathway: trehalose biosynthesis (glycan biosynthesis) in Thiemannella venezuelensis.
